Lysine degradation - Zalophus californianus (California sea lion)
KEGG pathway zca00310
Organism: Zalophus californianus (California sea lion) (Eukaryotes > Animals > Mammals > Carnivora)
Genes are placed on KEGG's reference pathway by orthology. The organism may not use every step.
Class: Metabolism > Amino acid metabolism

Lysine degradation, lysine => saccharopine => acetoacetyl-CoA (module M00032, complete in this genome)
(1) L-Lysine => N6-(L-1,3-Dicarboxypropyl)-L-lysine. N6-(L-1,3-Dicarboxypropyl)-L-lysine + NADP+ + H2O <=> L-Lysine + 2-Oxoglutarate + NADPH + H+ (R00716, EC 1.5.1.8). Catalysed by alpha-aminoadipic semialdehyde synthase: AASS (113911600).
(2) N6-(L-1,3-Dicarboxypropyl)-L-lysine <=> L-2-Aminoadipate 6-semialdehyde. N6-(L-1,3-Dicarboxypropyl)-L-lysine + NAD+ + H2O <=> L-Glutamate + L-2-Aminoadipate 6-semialdehyde + NADH + H+ (R02313, EC 1.5.1.9). Catalysed by alpha-aminoadipic semialdehyde synthase: AASS.
(3) L-2-Aminoadipate 6-semialdehyde => L-2-Aminoadipate. L-2-Aminoadipate 6-semialdehyde + NAD+ + H2O <=> L-2-Aminoadipate + NADH + H+ (R03102, EC 1.2.1.31). Catalysed by aldehyde dehydrogenase family 7 member A1: ALDH7A1 (113928974). Alternatively: L-2-Aminoadipate 6-semialdehyde + NADP+ + H2O <=> L-2-Aminoadipate + NADPH + H+ (R03103, EC 1.2.1.31). Catalysed by aldehyde dehydrogenase family 7 member A1: ALDH7A1.
(4) L-2-Aminoadipate <=> 2-Oxoadipate. L-2-Aminoadipate + 2-Oxoglutarate <=> 2-Oxoadipate + L-Glutamate (R01939, EC 2.6.1.39). Catalysed by kynurenine/2-aminoadipate aminotransferase: AADAT (113925786).
(5) 2-Oxoadipate + Enzyme N6-(lipoyl)lysine => [Dihydrolipoyllysine-residue succinyltransferase] S-glutaryldihydrolipoyllysine. 2-Oxoadipate + Enzyme N6-(lipoyl)lysine <=> [Dihydrolipoyllysine-residue succinyltransferase] S-glutaryldihydrolipoyllysine + CO2 (R01940, EC 1.2.4.-). Catalysed by 2-oxoadipate dehydrogenase E1 component: DHTKD1 (113922535). Alternatively: 2-Oxoadipate + Thiamin diphosphate <=> 4-Carboxy-1-hydroxybutyryl-ThPP + CO2 (R13166, EC 1.2.4.-). Catalysed by 2-oxoadipate dehydrogenase E1 component: DHTKD1. Then: 4-Carboxy-1-hydroxybutyryl-ThPP + Enzyme N6-(lipoyl)lysine <=> [Dihydrolipoyllysine-residue succinyltransferase] S-glutaryldihydrolipoyllysine + Thiamin diphosphate (R13167, EC 1.2.4.-). Catalysed by 2-oxoadipate dehydrogenase E1 component: DHTKD1.
(6) [Dihydrolipoyllysine-residue succinyltransferase] S-glutaryldihydrolipoyllysine => Glutaryl-CoA. Glutaryl-CoA + Enzyme N6-(dihydrolipoyl)lysine <=> CoA + [Dihydrolipoyllysine-residue succinyltransferase] S-glutaryldihydrolipoyllysine (R02571, EC 2.3.1.61). Catalysed by 2-oxoglutarate dehydrogenase E2 component (dihydrolipoamide succinyltransferase): DLST (113909145).
Alternative to steps 5-6: 2-Oxoadipate => Glutaryl-CoA. 2-Oxoadipate + CoA + NAD+ <=> Glutaryl-CoA + CO2 + NADH + H+ (R01933, EC 1.2.1.-). Catalysed by dihydrolipoyl dehydrogenase: DLD (113911884), 113929215; 2-oxoglutarate dehydrogenase E2 component (dihydrolipoamide succinyltransferase): DLST; 2-oxoadipate dehydrogenase E1 component: DHTKD1.
(7) New starting compound: Enzyme N6-(dihydrolipoyl)lysine => Enzyme N6-(lipoyl)lysine. Enzyme N6-(dihydrolipoyl)lysine + NAD+ <=> Enzyme N6-(lipoyl)lysine + NADH + H+ (R07618, EC 1.8.1.4). Catalysed by dihydrolipoyl dehydrogenase: DLD, 113929215.
(8) From the product of step 6: Glutaryl-CoA => Crotonoyl-CoA. Glutaryl-CoA + Electron-transferring flavoprotein <=> Crotonoyl-CoA + Reduced electron-transferring flavoprotein + CO2 (R02488, EC 1.3.8.6). Catalysed by glutaryl-CoA dehydrogenase: GCDH (113917873).
(9) Crotonoyl-CoA => (S)-3-Hydroxybutanoyl-CoA. (S)-3-Hydroxybutanoyl-CoA <=> Crotonoyl-CoA + H2O (R03026, EC 4.2.1.17). Catalysed by enoyl-CoA hydratase: ECHS1 (113923856); enoyl-CoA hydratase / 3-hydroxyacyl-CoA dehydrogenase / 3,2-trans-enoyl-CoA isomerase: EHHADH (113918332); enoyl-CoA hydratase / long-chain 3-hydroxyacyl-CoA dehydrogenase: HADHA (113938677).
(10) (S)-3-Hydroxybutanoyl-CoA <=> Acetoacetyl-CoA. (S)-3-Hydroxybutanoyl-CoA + NAD+ <=> Acetoacetyl-CoA + NADH + H+ (R01975, EC 1.1.1.35). Catalysed by 3-hydroxyacyl-CoA dehydrogenase: HADH (113924806); enoyl-CoA hydratase / 3-hydroxyacyl-CoA dehydrogenase / 3,2-trans-enoyl-CoA isomerase: EHHADH.

Further reactions
Acetoacetyl-CoA => Acetyl-CoA. 2 Acetyl-CoA <=> CoA + Acetoacetyl-CoA (R00238, EC 2.3.1.9). Catalysed by acetyl-CoA C-acetyltransferase: ACAT1 (113914278), ACAT2 (113926664).
L-Pipecolate => (S)-2,3,4,5-Tetrahydropyridine-2-carboxylate. L-Pipecolate + Oxygen <=> (S)-2,3,4,5-Tetrahydropyridine-2-carboxylate + Hydrogen peroxide (R02204, EC 1.5.3.7). Catalysed by sarcosine oxidase / L-pipecolate oxidase: PIPOX (113939415).
Protein lysine => Procollagen 5-hydroxy-L-lysine. Protein lysine + 2-Oxoglutarate + Oxygen <=> Procollagen 5-hydroxy-L-lysine + Succinate + CO2 (R03376, EC 1.14.11.4). Catalysed by procollagen-lysine,2-oxoglutarate 5-dioxygenase 1: PLOD1 (113909380); procollagen-lysine,2-oxoglutarate 5-dioxygenase 2: PLOD2 (113918220); lysyl hydroxylase/galactosyltransferase/glucosyltransferase: PLOD3 (113933351).
Procollagen 5-hydroxy-L-lysine => 5-(D-Galactosyloxy)-L-lysine-procollagen. UDP-alpha-D-galactose + Procollagen 5-hydroxy-L-lysine <=> UDP + 5-(D-Galactosyloxy)-L-lysine-procollagen (R03380, EC 2.4.1.50). Catalysed by collagen beta-1,O-galactosyltransferase: COLGALT1 (113917401), COLGALT2 (113933524); lysyl hydroxylase/galactosyltransferase/glucosyltransferase: PLOD3.
L-Hydroxylysine => 5-Phosphooxy-L-lysine. GTP + L-Hydroxylysine <=> GDP + 5-Phosphooxy-L-lysine (R03378, EC 2.7.1.81). Catalysed by hydroxylysine kinase: HYKK (113910405).
5-Phosphooxy-L-lysine => L-2-Aminoadipate 6-semialdehyde. 5-Phosphooxy-L-lysine + H2O <=> L-2-Aminoadipate 6-semialdehyde + Ammonia + Orthophosphate (R10270, EC 4.2.3.134). Catalysed by 5-phosphonooxy-L-lysine phospho-lyase: PHYKPL (113928645).
Protein lysine => Protein N6-methyl-L-lysine. Protein lysine + S-Adenosyl-L-methionine <=> Protein N6-methyl-L-lysine + S-Adenosyl-L-homocysteine (R03875, EC 2.1.1.354, 2.1.1.355, 2.1.1.356, 2.1.1.357, 2.1.1.359, 2.1.1.360, 2.1.1.361, 2.1.1.364, 2.1.1.367, 2.1.1.370, 2.1.1.371, 2.1.1.60). Catalysed by [histone H3]-lysine9 N-methyltransferase (ecotropic virus integration site 1 protein): MECOM (113916913); [histone H3]-lysine4 N-trimethyltransferase ASH1L: ASH1L (113933287); [histone H3]-lysine4 N-trimethyltransferase MLL1: KMT2A (113915195); [histone H3]-lysine4 N-trimethyltransferase MLL2: KMT2D (113921953); [histone H3]-lysine4 N-trimethyltransferase MLL3: KMT2C (113911401); [histone H3]-lysine4 N-trimethyltransferase MLL5: KMT2E (113911901); [histone H3]-lysine9 N-trimethyltransferase SUV39H: SUV39H2 (113921911), 113925008, SUV39H1 (113930896); [histone H3]-lysine9 N-trimethyltransferase EHMT: EHMT2 (113927718), EHMT1 (113934575); [histone H3]-lysine4 N-trimethyltransferase SETD1: SETD1B (113912965), SETD1A (113933089); [histone H3]-lysine36 N-trimethyltransferase: SETD2 (113916609); [histone H3]-lysine36 N-dimethyltransferase NSD2: NSD2 (113924426); [histone H3]-lysine4 N-dimethyltransferase / [histone H3]-lysine27 N-dimethyltransferase: NSD3 (113925754); [histone H3]-lysine4/36 N-trimethyltransferase SMYD: SMYD2 (113933104), SMYD3 (113933267), SMYD1 (113936978); [histone H3]-lysine79 N-trimethyltransferase: DOT1L (113916359); [histone H4]-lysine20 N-methyltransferase SETD8: KMT5A (113912844); [histone H3]-lysine27 N-trimethyltransferase EZH2: EZH2 (113911424); [histone H3]-lysine4 N-methyltransferase: SETD7 (113924298); [histone H3]-lysine9 N-trimethyltransferase PRDM2: PRDM2 (113913969); [histone H3]-lysine36 N-dimethyltransferase SETMAR: 113917407; [histone H3]-lysine4 N-trimethyltransferase MLL4: KMT2B (113935548); [histone H3]-lysine36 N-dimethyltransferase NSD1: NSD1 (113929324); [histone H3]-lysine27 N-trimethyltransferase EZH1: EZH1 (113939411); [histone H3]-lysine9 N-trimethyltransferase SETDB2: SETDB2 (113919469); calmodulin-lysine N-methyltransferase: CAMKMT (113938701); [histone H4]-lysine20 N-methyltransferase PRDM6: PRDM6 (113929417); [histone H3]-lysine4 N-trimethyltransferase PRDM7/9: PRDM7 (113936160); [histone H3]-lysine9 N-methyltransferase: PRDM16 (113912626).
Protein N6-methyl-L-lysine => Protein N6,N6-dimethyl-L-lysine. S-Adenosyl-L-methionine + Protein N6-methyl-L-lysine <=> S-Adenosyl-L-homocysteine + Protein N6,N6-dimethyl-L-lysine (R04866, EC 2.1.1.354, 2.1.1.355, 2.1.1.356, 2.1.1.357, 2.1.1.359, 2.1.1.360, 2.1.1.362, 2.1.1.370, 2.1.1.371, 2.1.1.60). Catalysed by [histone H3]-lysine4 N-trimethyltransferase ASH1L: ASH1L; [histone H3]-lysine4 N-trimethyltransferase MLL1: KMT2A; [histone H3]-lysine4 N-trimethyltransferase MLL2: KMT2D; [histone H3]-lysine4 N-trimethyltransferase MLL3: KMT2C; [histone H3]-lysine4 N-trimethyltransferase MLL5: KMT2E; [histone H3]-lysine9 N-trimethyltransferase SUV39H: SUV39H2, 113925008, SUV39H1; [histone H3]-lysine9 N-trimethyltransferase EHMT: EHMT2, EHMT1; [histone H3]-lysine4 N-trimethyltransferase SETD1: SETD1B, SETD1A; [histone H3]-lysine36 N-trimethyltransferase: SETD2; [histone H3]-lysine36 N-dimethyltransferase NSD2: NSD2; [histone H3]-lysine4 N-dimethyltransferase / [histone H3]-lysine27 N-dimethyltransferase: NSD3; [histone H3]-lysine4/36 N-trimethyltransferase SMYD: SMYD2, SMYD3, SMYD1; [histone H3]-lysine79 N-trimethyltransferase: DOT1L; [histone H4]-N-methyl-L-lysine20 N-methyltransferase: KMT5B (113913906), KMT5C (113935831); [histone H3]-lysine27 N-trimethyltransferase EZH2: EZH2; [histone H3]-lysine9 N-trimethyltransferase PRDM2: PRDM2; [histone H3]-lysine36 N-dimethyltransferase SETMAR: 113917407; [histone H3]-lysine4 N-trimethyltransferase MLL4: KMT2B; [histone H3]-lysine36 N-dimethyltransferase NSD1: NSD1; [histone H3]-lysine27 N-trimethyltransferase EZH1: EZH1; [histone H3]-lysine9 N-trimethyltransferase SETDB2: SETDB2; calmodulin-lysine N-methyltransferase: CAMKMT; [histone H3]-lysine4 N-trimethyltransferase PRDM7/9: PRDM7.
Protein N6,N6-dimethyl-L-lysine => Protein N6,N6,N6-trimethyl-L-lysine. S-Adenosyl-L-methionine + Protein N6,N6-dimethyl-L-lysine <=> S-Adenosyl-L-homocysteine + Protein N6,N6,N6-trimethyl-L-lysine (R04867, EC 2.1.1.354, 2.1.1.355, 2.1.1.356, 2.1.1.359, 2.1.1.360, 2.1.1.366, 2.1.1.60). Catalysed by [histone H3]-lysine4 N-trimethyltransferase ASH1L: ASH1L; [histone H3]-lysine4 N-trimethyltransferase MLL1: KMT2A; [histone H3]-lysine4 N-trimethyltransferase MLL2: KMT2D; [histone H3]-lysine4 N-trimethyltransferase MLL3: KMT2C; [histone H3]-lysine4 N-trimethyltransferase MLL5: KMT2E; [histone H3]-lysine9 N-trimethyltransferase SUV39H: SUV39H2, 113925008, SUV39H1; [histone H3]-lysine9 N-trimethyltransferase EHMT: EHMT2, EHMT1; [histone H3]-N6,N6-dimethyl-lysine9 N-methyltransferase: SETDB1 (113925244); [histone H3]-lysine4 N-trimethyltransferase SETD1: SETD1B, SETD1A; [histone H3]-lysine36 N-trimethyltransferase: SETD2; [histone H3]-lysine36 N-dimethyltransferase NSD2: NSD2; [histone H3]-lysine4 N-dimethyltransferase / [histone H3]-lysine27 N-dimethyltransferase: NSD3; [histone H3]-lysine4/36 N-trimethyltransferase SMYD: SMYD2, SMYD3, SMYD1; [histone H3]-lysine79 N-trimethyltransferase: DOT1L; [histone H3]-lysine27 N-trimethyltransferase EZH2: EZH2; [histone H3]-lysine9 N-trimethyltransferase PRDM2: PRDM2; [histone H3]-lysine4 N-trimethyltransferase MLL4: KMT2B; [histone H3]-lysine36 N-dimethyltransferase NSD1: NSD1; [histone H3]-lysine27 N-trimethyltransferase EZH1: EZH1; [histone H3]-lysine9 N-trimethyltransferase SETDB2: SETDB2; calmodulin-lysine N-methyltransferase: CAMKMT; [histone H3]-lysine4 N-trimethyltransferase PRDM7/9: PRDM7.
N6,N6,N6-Trimethyl-L-lysine => (3S)-3-Hydroxy-N6,N6,N6-trimethyl-L-lysine. N6,N6,N6-Trimethyl-L-lysine + 2-Oxoglutarate + Oxygen <=> (3S)-3-Hydroxy-N6,N6,N6-trimethyl-L-lysine + Succinate + CO2 (R03451, EC 1.14.11.8). Catalysed by trimethyllysine dioxygenase: TMLHE (113931093).
4-Trimethylammoniobutanal => 4-Trimethylammoniobutanoate. 4-Trimethylammoniobutanal + NAD+ + H2O <=> 4-Trimethylammoniobutanoate + NADH + H+ (R03283, EC 1.2.1.3, 1.2.1.47). Catalysed by aldehyde dehydrogenase (NAD+): ALDH2 (113912476), 113917624, 113922238, ALDH1B1 (113934965), ALDH16A1 (113936072), ALDH3A2 (113939699), 118356251, 118356790, 118357261; aldehyde dehydrogenase family 9 member A1: ALDH9A1 (113933528); aldehyde dehydrogenase family 7 member A1: ALDH7A1.
4-Trimethylammoniobutanoate => Carnitine. 4-Trimethylammoniobutanoate + 2-Oxoglutarate + Oxygen <=> Carnitine + Succinate + CO2 (R02397, EC 1.14.11.1). Catalysed by gamma-butyrobetaine dioxygenase: BBOX1 (113913925).

Modules complete in this genome
Lysine degradation, lysine => saccharopine => acetoacetyl-CoA (M00032)
